A KEGG organism pathway
Organism: Papaver somniferum (opium poppy) (Eukaryotes > Plants > Eudicots > Poppy family)
Projected from a reference pathway through KEGG orthologs, so not all of it need apply to this organism.

Reactions:
* 2-Aminoethylphosphonate => CMP-2-aminoethylphosphonate. CTP + 2-Aminoethylphosphonate <=> Diphosphate + CMP-2-aminoethylphosphonate (R04247, EC 2.7.7.14). Catalysed by ethanolamine-phosphate cytidylyltransferase: 113299982, 113310439, 113322162, 113358790.
* CMP-2-aminoethylphosphonate => Diacylglyceryl-2-aminoethylphosphonate. CMP-2-aminoethylphosphonate + 1,2-Diacyl-sn-glycerol <=> CMP + Diacylglyceryl-2-aminoethylphosphonate (R04920, EC 2.7.8.1). Catalysed by ethanolaminephosphotransferase: 113334139, 113318894.
* N-Trimethyl-2-aminoethylphosphonate => CMP-N-trimethyl-2-aminoethylphosphonate. CTP + N-Trimethyl-2-aminoethylphosphonate <=> Diphosphate + CMP-N-trimethyl-2-aminoethylphosphonate (R02590, EC 2.7.7.15). Catalysed by choline-phosphate cytidylyltransferase: 113313617, 113323109.

Compounds on the reference map, across all species:
Pyruvate; Acetate; Glycine; Formate; Phosphoenolpyruvate; Acetaldehyde; D-Ribose 5-phosphate; D-Ribose 1,5-bisphosphate; Methane; 3-Phosphonopyruvate; Phosphonoacetaldehyde; 2-Aminoethylphosphonate; L-Phosphinothricin; 2-Amino-3-phosphonopropanoate; CMP-2-aminoethylphosphonate; CMP-N-trimethyl-2-aminoethylphosphonate; Diacylglyceryl-2-aminoethylphosphonate; Diacylglyceryl-N-trimethyl-2-aminoethylphosphonate; Lipophosphonoglycan; (2-Amino-1-hydroxyethyl)phosphonate; N-Monomethyl-2-aminoethylphosphonate; N-Dimethyl-2-aminoethylphosphonate; Ceramide 2-aminoethylphosphonate; Phosphonoacetate; Ciliatocholate; 1-Carboxyvinyl carboxyphosphonate; 3-(Hydrohydroxyphosphoryl)pyruvate; 2-Hydroxyethylphosphonate; Hydroxymethylphosphonate; Phosphonoformate; Bialaphos; N-Trimethyl-2-aminoethylphosphonate; Rhizocticin B; 2-Oxo-4-phosphonobutanoate; FR 900098; Formylphosphonate; Rhizocticin A; Phosphonoformyl-CMP; 2-Phosphinomethylmalate; Deamino-alpha-keto-demethylphosphinothricin; N-Acetyldemethylphosphinothricin; N-Acetyldemethylphosphinothricin tripeptide; N-Acetylbialaphos; N-Acetylphosphinothricin; Rhizocticin C; Rhizocticin D; Demethylphosphinothricin; Methylphosphonate; alpha-D-Ribose 1-methylphosphonate 5-triphosphate; alpha-D-Ribose 1-methylphosphonate 5-phosphate; alpha-D-Ribose 1,2-cyclic phosphate 5-phosphate; D-Ribose 2,5-bisphosphate; 3-Phosphinomethylmalate; 2-Acetamidoethylphosphonate; N-Ethylacetamide; (R)-2-(Phosphonomethyl)malate

The pathway described above: Phosphonate and phosphinate metabolism - Papaver somniferum (opium poppy)
KEGG pathway psom00440
Class: Metabolism > Metabolism of other amino acids

Natural products containing carbon-phosphorous bonds, so-called C-P compounds, are derivatives of phosphonate and phosphinate with substitution of alkyl group for hydrogen of phosphorus-hydrogen bonds. C-P compounds have been found in many organisms, but only protists and bacteria, mostly Actinobacteria, have biosynthetic capacity. A common reaction in the biosynthetic pathway is C-P bond forming reaction from phosphoenolpyruvate (PEP) to phosphonopyruvate (PnPy) catalyzed by PEP phosphomutase. 2-Aminoethylphosphonate (AEP) is the most abundant C-P compound in the natural world. AEP derivatives include phosphonoprotein, phosphonoglycan, and phosphonolipid. Other known C-P compounds are bioactive substances used in medicine (antibiotics) and agriculture (herbicide) such as fosfomycin, FR-33289, rhizocticin, and bialaphos.

Related pathways:
* Glycolysis / Gluconeogenesis; Pentose phosphate pathway; Glycine, serine and threonine metabolism
